Flp/Tad pili in Agreia COWG

Genome GCF_904528075.1 (Actinomycetota); 3 of 12 orthologous groups present.

- CpaF, Flp/Tad pilus assembly ATPase CpaF/TadA (COG4962): AGREI_RS03510 (WP_237657124.1, 334 aa), AGREI_RS09320 (WP_202563053.1, 415 aa)
- TadB, Flp/Tad pilus assembly platform protein TadB (COG4965): AGREI_RS03515 (WP_202567269.1, 336 aa), AGREI_RS09315 (WP_202563051.1, 285 aa)
- TadC, Flp/Tad pilus assembly platform protein TadC (COG2064): AGREI_RS03515 (WP_202567269.1, 336 aa), AGREI_RS09310 (WP_202563049.1, 312 aa)
Not found in this genome: CpaA (COG4960), CpaB (COG3745), CpaC (COG4964), CpaE (COG4963), Flp (COG3847), RcpB (COG6008), TadD (COG5010), TadE (COG4961), TadF (COG6007)
